Metabolic network rhea_YEAST of Saccharomyces cerevisiae (strain ATCC 204508 / S288c) (Baker's yeast): one group of reactions.

- oxalate--CoA ligase: diphosphate + AMP + oxalyl-CoA <=> CoA + ATP + oxalate [generic compartment 1]. Genes: PCS60
- long-chain-fatty-acid--CoA ligase: octadecanoyl-CoA + diphosphate + AMP <=> CoA + ATP + octadecanoate [generic compartment 1]. Genes: FAA1
- long-chain-fatty-acid--CoA ligase: (9Z)-octadecenoyl-CoA + diphosphate + AMP <=> CoA + (9Z)-octadecenoate + ATP [generic compartment 1]. Genes: FAA1 or FAA2 or FAA3 or FAA4
- long-chain-fatty-acid--CoA ligase: (9Z,12Z)-octadecadienoate + CoA + ATP <=> diphosphate + AMP + (9Z,12Z)-octadecadienoyl-CoA [generic compartment 1]. Genes: FAA1 or FAA2 or FAA3
- long-chain-fatty-acid--CoA ligase: diphosphate + AMP + a long-chain fatty acyl-CoA <=> CoA + ATP + a long-chain fatty acid [generic compartment 1]. Genes: FAA1 or FAA2 or FAA3 or FAA4
- long-chain-fatty-acid--CoA ligase: diphosphate + AMP + pentadecanoyl-CoA <=> CoA + pentadecanoate + ATP [generic compartment 1]. Genes: FAA1 or FAA2
- succinate--CoA ligase (ADP-forming): succinyl-CoA + ADP + phosphate <=> CoA + ATP + succinate [generic compartment 1]. Genes: LSC1 or LSC2
- acetate--CoA ligase: diphosphate + heptanoyl-CoA + AMP <=> CoA + ATP + heptanoate [generic compartment 1]. Genes: FAA2
- acetate--CoA ligase: acetyl-CoA + diphosphate + AMP <=> CoA + ATP + acetate [generic compartment 1]. Genes: ACS1 or ACS2
- long-chain-fatty-acid--CoA ligase: decanoate + CoA + ATP <=> decanoyl-CoA + diphosphate + AMP [generic compartment 1]. Genes: FAA2
- long-chain-fatty-acid--CoA ligase: dodecanoyl-CoA + diphosphate + AMP <=> CoA + ATP + dodecanoate [generic compartment 1]. Genes: FAA1 or FAA2
- long-chain-fatty-acid--CoA ligase: tetradecanoyl-CoA + diphosphate + AMP <=> CoA + ATP + tetradecanoate [generic compartment 1]. Genes: FAA1 or FAA2
- long-chain-fatty-acid--CoA ligase: hexadecanoate + CoA + ATP <=> hexadecanoyl-CoA + diphosphate + AMP [generic compartment 1]. Genes: FAA1 or FAA2 or FAA3 or FAA4
- long-chain-fatty-acid--CoA ligase: (9Z)-hexadecenoate + CoA + ATP <=> diphosphate + (9Z)-hexadecenoyl-CoA + AMP [generic compartment 1]. Genes: FAA1 or FAA2 or FAA3 or FAA4
- long-chain-fatty-acid--CoA ligase: octanoyl-CoA + diphosphate + AMP <=> CoA + ATP + octanoate [generic compartment 1]. Genes: FAA2

Group: Ligases: forming carbon-sulfur bonds (EC 6.2)
